MapMan bin: Protein translocation > nucleus > nucleocytoplasmic transport > nuclear pore complex (NPC) > central subcomplex > nucleoporin (NUP98)
Species: Oryza sativa ssp. indica
Database: MapMan bin assignment (PLAZA 5.0)
Identifier: 23.5.1.1.6.1
Parent bin: Protein translocation > nucleus > nucleocytoplasmic transport > nuclear pore complex (NPC) > central subcomplex

Genes assigned to this bin (3):
- OsR498G0101004300.01
- OsR498G1221009500.01
- OsR498G1221009900.01
